LPS lipid A biosynthesis in Kaistella flava (ex Peng et al. 2021)

Class: Bacterial outer membrane biogenesis. Proteins placed by automatic annotation (unreviewed entries).

Member: UDP-3-O-(3-hydroxymyristoyl)glucosamine N-acyltransferase (EC 2.3.1.191). Genes: lpxD (Q73A0000_09280, A0A7M2Y9N8)
  a UDP-3-O-[(3R)-3-hydroxyacyl]-alpha-D-glucosamine + a (3R)-hydroxyacyl-[ACP] = a UDP-2-N,3-O-bis[(3R)-3-hydroxyacyl]-alpha-D-glucosamine + holo-[ACP] + H(+) [RHEA:53836]
